One subsystem of AGORA2 Lachnospiraceae nov ERR1022390, a genome-scale metabolic model of Lachnospiraceae nov ERR1022390, version 2.01: 19 reactions and 9 genes.
Reactions are grouped by the subsystem they have in other AGORA2 strains.

- (R)-2,3-Dihydroxy-3-methylpentanoate + NADP+ <-> (R)-3-Hydroxy-3-methyl-2-oxopentanoate + H+ + NADPH in the cytoplasm. (R)-2,3-Dihydroxy-3-methylpentanoate:NADP+ oxidoreductase (EC 1.1.1.86), encoded by ERR1022390.contigs.RAST.CDS.1454.
- (S)-2-Aceto-2-hydroxybutanoate <-> (R)-3-Hydroxy-3-methyl-2-oxopentanoate in the cytoplasm. (S)-2-Aceto-2-hydroxybutanoate isomerase (EC 1.1.1.86, 5.4.99.3), encoded by ERR1022390.contigs.RAST.CDS.1454.
- (R)-2,3-Dihydroxy-3-methylbutanoate -> 3-methyl-2-oxobutanoate + H2O in the cytoplasm. dihydroxy-acid dehydratase (2,3-dihydroxy-3-methylbutanoate) (EC 4.2.1.9), encoded by ERR1022390.contigs.RAST.CDS.1270.
- 3-Carboxy-3-hydroxy-4-methylpentanoate + CoA + H+ <-> 3-methyl-2-oxobutanoate + Acetyl-CoA + H2O in the cytoplasm. 3-methyl-2-oxobutanoate synthase (EC 2.3.3.13, 4.1.3.12), encoded by ERR1022390.contigs.RAST.CDS.2651.
- 2-Oxoglutarate + L-valine <-> 3-methyl-2-oxobutanoate + L-glutamate in the cytoplasm. Valine Transaminase (EC 2.6.1.42, 2.6.1.6), encoded by ERR1022390.contigs.RAST.CDS.1934.
- 2-Oxoglutarate + L-isoleucine <-> 3-methyl-2-oxopentanoate + L-glutamate in the cytoplasm. Isoleucine Transaminase (EC 2.6.1.42), encoded by ERR1022390.contigs.RAST.CDS.1934.
- 3-methyl-2-oxopentanoate + CoA + NAD+ -> 2-methylbutanoyl-CoA(4-) + CO2 + NADH in the cytoplasm. 2-oxoisovalerate dehydrogenase (acylating; 3-methyl-2-oxopentanoate) (EC 1.2.1.25), no gene assigned.
- 2-Oxoglutarate + L-leucine <-> 4-methyl-2-oxopentanoate + L-glutamate in the cytoplasm. Leucine Transaminase (EC 2.6.1.42, 2.6.1.6, 2.6.1.67), encoded by ERR1022390.contigs.RAST.CDS.1934.
- 4-methyl-2-oxopentanoate + CoA + NAD+ <-> CO2 + Isovaleryl-CoA + NADH in the cytoplasm. 2-oxoisovalerate dehydrogenase (acylating; 4-methyl-2-oxopentaoate) (EC 1.2.1.25), no gene assigned.
- (R)-2,3-Dihydroxy-3-methylpentanoate -> 3-methyl-2-oxopentanoate + H2O in the cytoplasm. Dihydroxy-acid dehydratase (2,3-dihydroxy-3-methylpentanoate) (EC 4.2.1.9), encoded by ERR1022390.contigs.RAST.CDS.1270.
- 3-Carboxy-2-hydroxy-4-methylpentanoate + NAD+ <-> 3-Carboxy-4-methyl-2-oxopentanoate + H+ + NADH in the cytoplasm. 3-isopropylmalate dehydrogenase (EC 1.1.1.85), encoded by ERR1022390.contigs.RAST.CDS.1271.
- 3-Carboxy-2-hydroxy-4-methylpentanoate <-> 2-Isopropylmaleate + H2O in the cytoplasm. 3-isopropylmalate dehydratase (EC 4.2.1.33), encoded by ERR1022390.contigs.RAST.CDS.2639 or ERR1022390.contigs.RAST.CDS.2638 or (ERR1022390.contigs.RAST.CDS.2639 and ERR1022390.contigs.RAST.CDS.2638).
- 2-Isopropylmaleate + H2O <-> 3-Carboxy-3-hydroxy-4-methylpentanoate in the cytoplasm. 2-isopropylmalate hydratase (EC 4.2.1.33), encoded by ERR1022390.contigs.RAST.CDS.2639 or ERR1022390.contigs.RAST.CDS.2638 or (ERR1022390.contigs.RAST.CDS.2638 and ERR1022390.contigs.RAST.CDS.2639).
- (R)-2,3-Dihydroxy-3-methylbutanoate + NADP+ <-> (S)-2-Acetolactate + H+ + NADPH in the cytoplasm. ketol-acid reductoisomerase (2,3-dihydroxy-3-methylbutanoate) (EC 1.1.1.86), encoded by ERR1022390.contigs.RAST.CDS.1454.
- (S)-2-Acetolactate + Thiamine diphosphate <-> Hydroxy ethyl Thiamin diphosphate + Pyruvate in the cytoplasm. 2-Acetolactate pyruvate-lyase (carboxylating) (EC 2.2.1.6), encoded by ERR1022390.contigs.RAST.CDS.1269 and ERR1022390.contigs.RAST.CDS.1455.
- 2-Oxobutanoate + Hydroxy ethyl Thiamin diphosphate <-> (S)-2-Aceto-2-hydroxybutanoate + Thiamine diphosphate in the cytoplasm. (S)-2-Aceto-2-hydroxybutanoate pyruvate-lyase (carboxylating) (EC 2.2.1.6), encoded by ERR1022390.contigs.RAST.CDS.1269 and ERR1022390.contigs.RAST.CDS.1455.
- H+ + Pyruvate + Thiamine diphosphate -> CO2 + Hydroxy ethyl Thiamin diphosphate in the cytoplasm. pyruvatethiamin diphosphate acetaldehydetransferase (EC 2.2.1.6), encoded by ERR1022390.contigs.RAST.CDS.1269 and ERR1022390.contigs.RAST.CDS.1455.
- (S)-2-Acetolactate <-> 2-Oxo-3-hydroxyisovalerate in the cytoplasm. (S)-2-Acetolactate isomerase (EC 5.4.99.3, 1.1.1.86), encoded by ERR1022390.contigs.RAST.CDS.1454.
- (R)-2,3-Dihydroxy-3-methylbutanoate + NADP+ <-> 2-Oxo-3-hydroxyisovalerate + H+ + NADPH in the cytoplasm. ketol-acid reductoisomerase (2,3-dihydroxy-3-methylbutanoate) (EC 1.1.1.86), encoded by ERR1022390.contigs.RAST.CDS.1454.

Genes: ERR1022390.contigs.RAST.CDS.1454, ERR1022390.contigs.RAST.CDS.2651, ERR1022390.contigs.RAST.CDS.1269, ERR1022390.contigs.RAST.CDS.1455, ERR1022390.contigs.RAST.CDS.1270, ERR1022390.contigs.RAST.CDS.1934, ERR1022390.contigs.RAST.CDS.1271, ERR1022390.contigs.RAST.CDS.2639, ERR1022390.contigs.RAST.CDS.2638

Subsystem: Valine, leucine, and isoleucine metabolism